L-valine biosynthesis in Alkalicoccus daliensis

Class: Amino-acid biosynthesis. Proteins placed by automatic annotation (unreviewed entries).

Sub-pathway: L-valine from pyruvate
Step 1 of 4: acetolactate synthase (EC 2.2.1.6). Genes: SAMN04488053_11057 (A0A1H0I9H2), SAMN04488053_11056 (A0A1H0IAB0)
  2 pyruvate + H(+) = (2S)-2-acetolactate + CO2 [RHEA:25249]
Step 2 of 4: ketol-acid reductoisomerase (NADP(+)) (EC 1.1.1.86); ketol-acid reductoisomerase [NAD(P)(+)] (EC 1.1.1.383). Genes: ilvC (SAMN04488053_11055, A0A1H0I973)
  (2R)-2,3-dihydroxy-3-methylbutanoate + NADP(+) = (2S)-2-acetolactate + NADPH + H(+) [RHEA:22068]
  (2R,3R)-2,3-dihydroxy-3-methylpentanoate + NADP(+) = (S)-2-ethyl-2-hydroxy-3-oxobutanoate + NADPH + H(+) [RHEA:13493]
Step 3 of 4: dihydroxy-acid dehydratase (EC 4.2.1.9). Genes: ilvD (SAMN04488053_11326, A0A1H0JC77)
  (2R)-2,3-dihydroxy-3-methylbutanoate = 3-methyl-2-oxobutanoate + H2O [RHEA:24809]
  (2R,3R)-2,3-dihydroxy-3-methylpentanoate = (S)-3-methyl-2-oxopentanoate + H2O [RHEA:27694]
Step 4 of 4: branched-chain-amino-acid transaminase (EC 2.6.1.42). Genes: ilvE (SAMN04488053_11059, A0A1H0I9F9)
  L-leucine + 2-oxoglutarate = 4-methyl-2-oxopentanoate + L-glutamate [RHEA:18321]
  L-valine + 2-oxoglutarate = 3-methyl-2-oxobutanoate + L-glutamate [RHEA:24813]
  L-isoleucine + 2-oxoglutarate = (S)-3-methyl-2-oxopentanoate + L-glutamate [RHEA:24801]
Step 4 of 4: branched-chain-amino-acid transaminase (EC 2.6.1.42). Genes: SAMN04488053_101515 (A0A1H0AJE7)
  L-valine + 2-oxoglutarate = 3-methyl-2-oxobutanoate + L-glutamate [RHEA:24813]
  L-isoleucine + 2-oxoglutarate = (S)-3-methyl-2-oxopentanoate + L-glutamate [RHEA:24801]
  L-leucine + 2-oxoglutarate = 4-methyl-2-oxopentanoate + L-glutamate [RHEA:18321]
